# Glutathione metabolism - Xanthomonas prunicola
KEGG pathway xpr00480
Organism: Xanthomonas prunicola (Prokaryotes > Bacteria > other Gammaproteobacteria > Xanthomonas)
Derived from the reference map by orthology, which does not show that the pathway is active here.
Class: Metabolism > Metabolism of other amino acids

[Glutathione biosynthesis, glutamate => glutathione (module M00118, complete in this genome)]
1) L-Glutamate => gamma-L-Glutamyl-L-cysteine. ATP + L-Glutamate + L-Cysteine <=> ADP + Orthophosphate + gamma-L-Glutamyl-L-cysteine (R00894, EC 6.3.2.2). Catalysed by glutamate---cysteine ligase: MUG10_14155.
2) gamma-L-Glutamyl-L-cysteine => Glutathione. ATP + gamma-L-Glutamyl-L-cysteine + Glycine <=> ADP + Orthophosphate + Glutathione (R00497, EC 6.3.2.3). Catalysed by glutathione synthase: gshB (MUG10_16340).

[Further reactions]
Glutathione => Glutathione disulfide. Hydrogen peroxide + 2 Glutathione <=> Glutathione disulfide + 2 H2O (R00274, EC 1.11.1.9). Catalysed by glutathione peroxidase: MUG10_10560, MUG10_01665, MUG10_02375.
Glutathione => Cys-Gly + L-Glutamate. Glutathione + H2O <=> Cys-Gly + L-Glutamate (R00494, EC 3.4.19.13). Catalysed by gamma-glutamyltranspeptidase / glutathione hydrolase: ggt (MUG10_14685), ggt (MUG10_19035).
Cys-Gly => Glycine + L-Cysteine. Cys-Gly + H2O <=> L-Cysteine + Glycine (R00899, EC 3.4.11.1). Catalysed by leucyl aminopeptidase: MUG10_12200, MUG10_06510.
Glutathione + L-Amino acid => (5-L-Glutamyl)-L-amino acid + Cys-Gly. Glutathione + L-Amino acid <=> Cys-Gly + (5-L-Glutamyl)-L-amino acid (R01262, EC 2.3.2.2). Catalysed by gamma-glutamyltranspeptidase / glutathione hydrolase: ggt.
RX + Glutathione => R-S-Glutathione. RX + Glutathione <=> Halide + R-S-Glutathione (R03522, EC 2.5.1.18). Catalysed by glutathione S-transferase: MUG10_09970, MUG10_12855, MUG10_15820, MUG10_19600, MUG10_02250, MUG10_02355, MUG10_05030, MUG10_05605.
R-S-Glutathione => R-S-Cysteinylglycine + L-Glutamate. R-S-Glutathione + H2O <=> R-S-Cysteinylglycine + L-Glutamate (R03916, EC 2.3.2.2). Catalysed by gamma-glutamyltranspeptidase / glutathione hydrolase: ggt.
R-S-Cysteinylglycine => S-Substituted L-cysteine + Glycine. R-S-Cysteinylglycine + H2O <=> S-Substituted L-cysteine + Glycine (R04951, EC 3.4.11.1). Catalysed by leucyl aminopeptidase: MUG10_12200, MUG10_06510.
Glutathione => Glutathione disulfide. 2 Glutathione + ROOH <=> Glutathione disulfide + H2O + ROH (R12578, EC 1.11.1.27). Catalysed by glutaredoxin/glutathione-dependent peroxiredoxin: MUG10_04115.
NADP+ => NADPH. Isocitrate + NADP+ <=> 2-Oxoglutarate + CO2 + NADPH + H+ (R00267, EC 1.1.1.42). Catalysed by isocitrate dehydrogenase: MUG10_12770.
NADP+ => NADPH. 6-Phospho-D-gluconate + NADP+ <=> D-Ribulose 5-phosphate + CO2 + NADPH + H+ (R01528, EC 1.1.1.44). Catalysed by 6-phosphogluconate dehydrogenase: gnd (MUG10_06750).
NADP+ => NADPH. beta-D-Glucose 6-phosphate + NADP+ <=> D-Glucono-1,5-lactone 6-phosphate + NADPH + H+ (R02736, EC 1.1.1.363, 1.1.1.49). Catalysed by glucose-6-phosphate 1-dehydrogenase: zwf (MUG10_11705), zwf (MUG10_20435).
Putrescine => Spermidine. S-Adenosylmethioninamine + Putrescine <=> 5'-Methylthioadenosine + Spermidine (R01920, EC 2.5.1.16). Catalysed by spermidine synthase: speE (MUG10_12355).
Cadaverine => Aminopropylcadaverine. S-Adenosylmethioninamine + Cadaverine <=> 5'-Methylthioadenosine + Aminopropylcadaverine (R08359, EC 2.5.1.16). Catalysed by spermidine synthase: speE.

[Modules complete in this genome]
Glutathione biosynthesis, glutamate => glutathione (M00118)
